Pathway: Sulfur metabolism - Isosphaera pallida
KEGG pathway ipa00920
Organism: Isosphaera pallida (Prokaryotes > Bacteria > Planctomycetota > Isosphaera)
The steps and any description are KEGG's general ones. This genome's genes are matched to them by orthology.
Class: Metabolism > Energy metabolism

Sulfur is an essential element for life and the metabolism of organic sulfur compounds plays an important role in the global sulfur cycle. Sulfur occurs in various oxidation states ranging from +6 in sulfate to -2 in sulfide (H2S). Sulfate reduction can occur in both an energy consuming assimilatory pathway and an energy producing dissimilatory pathway. The assimilatory pathway, which is found in a wide range of organisms, produces reduced sulfur compounds for the biosynthesis of S-containing amino acids and does not lead to direct excretion of sulfide. In the dissimilatory pathway, which is restricted to obligatory anaerobic bacterial and archaeal lineages, sulfate (or sulfur) is the terminal electron acceptor of the respiratory chain producing large quantities of inorganic sulfide. Both pathways start from the activation of sulfate by reaction with ATP to form adenylyl sulfate (APS). In the assimilatory pathway APS is converted to 3'-phosphoadenylyl sulfate (PAPS) and then reduced to sulfite, and sulfite is further reduced to sulfide by the assimilatory sulfite reductase. In the dissimilatory pathway APS is directly reduced to sulfite, and sulfite is further reduced to sulfide by the dissimilatory sulfite reductase. The capacity for oxidation of sulfur is quite widespread among bacteria and archaea, comprising phototrophs and chemolithoautotrophs. The SOX (sulfur-oxidation) system is a well-known sulfur oxidation pathway and is found in both photosynthetic and non-photosynthetic sulfur-oxidizing bacteria. Green sulfur bacteria and purple sulfur bacteria carry out anoxygenic photosynthesis with reduced sulfur compounds such as sulfide and elemental sulfur, as well as thiosulfate (in some species with the SOX system), as the electron donor for photoautotrophic growth. In some chemolithoautotrophic sulfur oxidizers (such as Thiobacillus denitrificans), it has been suggested that dissimilatory sulfur reduction enzymes operate in the reverse direction, forming a sulfur oxidation pathway from sulfite to APS and then to sulfate.

## Cysteine biosynthesis, serine => cysteine (module M00021, complete in this genome)
1. L-Serine => O-Acetyl-L-serine. L-Serine + Acetyl-CoA <=> O-Acetyl-L-serine + CoA (R00586, EC 2.3.1.30). Catalysed by serine O-acetyltransferase: Isop_1329, Isop_3195.
2. O-Acetyl-L-serine + Hydrogen sulfide => L-Cysteine. O-Acetyl-L-serine + Hydrogen sulfide <=> L-Cysteine + Acetate (R00897, EC 2.5.1.47). Catalysed by cysteine synthase: Isop_2293.

## Assimilatory sulfate reduction, sulfate => H2S (module M00176, partly present)
1. Sulfate <=> Adenylyl sulfate. ATP + Sulfate <=> Diphosphate + Adenylyl sulfate (R00529, EC 2.7.7.4). Catalysed by sulfate adenylyltransferase: sulfate adenylyltransferase (Isop_0836).
2. Adenylyl sulfate => 3'-Phosphoadenylyl sulfate. Reaction R00509. No gene is listed for this step.
3. 3'-Phosphoadenylyl sulfate => Sulfite. Thioredoxin + 3'-Phosphoadenylyl sulfate <=> Thioredoxin disulfide + Sulfite + Adenosine 3',5'-bisphosphate (R02021, EC 1.8.4.8). Catalysed by phosphoadenosine phosphosulfate reductase: Isop_0838.
4. Sulfite <=> Hydrogen sulfide. Hydrogen sulfide + 6 Oxidized ferredoxin + 3 H2O <=> Sulfite + 6 Reduced ferredoxin + 6 H+ (R00859, EC 1.8.7.1). Catalysed by sulfite reductase (ferredoxin): Isop_1056.

## Further reactions
* 3'-Phosphoadenylyl sulfate => Adenylyl sulfate. 3'-Phosphoadenylyl sulfate + H2O <=> Adenylyl sulfate + Orthophosphate (R00508, EC 3.1.3.7). Catalysed by bifunctional oligoribonuclease and PAP phosphatase NrnA: Isop_3051.
* Thiosulfate => Sulfite. Thiosulfate + Cyanide ion <=> Sulfite + Thiocyanate (R01931, EC 2.8.1.1). Catalysed by thiosulfate/3-mercaptopyruvate sulfurtransferase: Isop_3229, Isop_2069, Isop_1999.

## Other genes on the map
* Isop_1503: sulfate ABC transporter, periplasmic sulfate-binding protein [K23163]
* Isop_1502: sulfate ABC transporter, inner membrane subunit [K02046]
* Isop_1501: sulfate ABC transporter, inner membrane subunit [K02047]
* Isop_1500: sulfate ABC transporter, ATPase subunit [K02045; EC 7.3.2.3]

## Compounds on the reference map, across all species
Acetate; Succinate; 3'-Phosphoadenylyl sulfate; Adenosine 3',5'-bisphosphate; Sulfate; L-Serine; Acetaldehyde; Sulfur; Sulfite; L-Cysteine; L-Homocysteine; Adenylyl sulfate; Taurine; L-Homoserine; Hydrogen sulfide; Thiosulfate; Methanethiol; Dimethyl sulfide; O-Acetyl-L-serine; O-Succinyl-L-homoserine; Trithionate; Tetrathionate; 2-(Methylthio)ethanesulfonate; S,S-Dimethyl-beta-propiothetin; 3-(Methylthio)propanoate; Dimethyl sulfone; Dimethyl sulfoxide; Methanesulfonic acid; Alkanesulfonate; S-Sulfanylglutathione; Polysulfide; 3-(Methylthio)propanoyl-CoA; 3-(Methylthio)acryloyl-CoA; Protein-trisulfide

## Modules complete in this genome
* Cysteine biosynthesis, serine => cysteine (M00021)

## Related pathways
* Glycine, serine and threonine metabolism; Cysteine and methionine metabolism; Methane metabolism
